One subsystem of EMBL GEMs Mycobacterium sinense JDM601, a genome-scale metabolic model of Mycobacterium sinense JDM601: 4 reactions and 7 genes.
The model file names no subsystems; reactions are grouped by the subsystem or pathway that their identifiers have in BiGG, VMH, KEGG or MetaCyc, so a group may be only a fragment of its pathway.

reaction | equation | compartment | EC | gene rule | PMID
2-oxoglutarate synthase (rev) | 2-Oxoglutarate + CoA + H+ + Oxidized ferredoxin -> CO2 + Succinyl-CoA + Reduced ferredoxin | cytosol | 1.2.7.3 | - | -
Pyruvate carboxylase | ATP + Bicarbonate + Pyruvate -> ADP + H+ + Oxaloacetate + Phosphate | cytosol | 6.4.1.1 | WP_013829369.1 or WP_013829449.1 or WP_013829599.1 or WP_041320057.1 | -
Pyruvate dehydrogenase (dihydrolipoamide dehydrogenase) reversible | NAD+ + Dihydrolipoamide -> H+ + NADH + Lipoamide | cytosol | 1.8.1.4 | WP_013827392.1 or (WP_013828765.1 and WP_013830055.1) | -
Oxoglutarate dehydrogenase (lipoamide) | 2-Oxoglutarate + H+ + Lipoamide <-> CO2 + S Succinyldihydrolipoamide | cytosol | 1.2.4.2 | - | -

Subsystem: TCA cycle